Purine salvage in Proteiniclasticum QWL-01

Genome GCF_029590275.1 (Clostridia); 4 of 5 orthologous groups present.

- DeoD, Purine-nucleoside phosphorylase (COG0813; EC 2.4.2.1): P6M73_RS09015 (WP_277852726.1, 238 aa)
  (1) a purine D-ribonucleoside + phosphate = a purine nucleobase + alpha-D-ribose 1-phosphate. (2) a purine 2'-deoxy-D-ribonucleoside + phosphate = a purine nucleobase + 2-deoxy-alpha-D-ribose 1-phosphate
- XapA, Purine nucleoside phosphorylase (COG0005; EC 2.4.2.1): P6M73_RS14240 (WP_277853688.1, 280 aa)
  (1) a purine D-ribonucleoside + phosphate = a purine nucleobase + alpha-D-ribose 1-phosphate. (2) a purine 2'-deoxy-D-ribonucleoside + phosphate = a purine nucleobase + 2-deoxy-alpha-D-ribose 1-phosphate
- Apt, Adenine/guanine phosphoribosyltransferases (COG0503; EC 2.4.2.7): P6M73_RS06970 (WP_277855388.1, 172 aa), P6M73_RS14320 (WP_277853703.1, 195 aa), P6M73_RS14900 (WP_277853807.1, 270 aa)
  AMP + diphosphate = 5-phospho-alpha-D-ribose 1-diphosphate + adenine
- HptA, Hypoxanthine-guanine phosphoribosyltransferase (COG0634; EC 2.4.2.8): P6M73_RS06860 (WP_277855367.1, 174 aa), P6M73_RS14185 (WP_277855787.1, 181 aa)
  IMP + diphosphate = hypoxanthine + 5-phospho-alpha-D-ribose 1-diphosphate
Not found in this genome: Hpt1 (COG2236)
